S-adenosyl-L-methionine biosynthesis in Chryseobacterium glaciei

Class: Amino-acid biosynthesis. Proteins placed by automatic annotation (unreviewed entries).

Sub-pathway: S-adenosyl-L-methionine from L-methionine
Step 1 of 1: methionine adenosyltransferase (EC 2.5.1.6). Genes: metK (A0O34_10740, A0A172XVU8)
  L-methionine + ATP + H2O = S-adenosyl-L-methionine + phosphate + diphosphate [RHEA:21080]
